Propanoate metabolism in Parenemella sanctibonifatiensis
Subsystem of 2016505.3 (emmamglass/ProbioticsAndWomensHealth), a genome-scale metabolic model of Parenemella sanctibonifatiensis. It holds 7 reactions and 7 genes.
The model file names no subsystems; reactions are grouped by the subsystem or pathway that their identifiers have in BiGG, VMH, KEGG or MetaCyc, so a group may be only a fragment of its pathway.
Gene identifiers with a prefix, such as kfv:AS188_14520, appear to be sequence matches in KEGG and can belong to other species.

1. 2-Hydroxybutyrate:NAD+ oxidoreductase, EC 1.1.1.27
   2-Hydroxybutyrate + NAD ⇌ NADH + H+ + 2-Oxobutyrate  (cytosol)
   Genes: kfv:AS188_14520

2. Lactoyl-Coa:Propanoate Coa-Transferase, EC 2.8.3.-, 2.8.3.1
   Lactoyl-CoA + Propionate ⇌ Propionyl-CoA + L-Lactate  (cytosol)
   Genes: tep:TepRe1_1826 or rav:AAT18_03110

3. Propanoate:CoA ligase (ADP-forming), EC 6.2.1.13
   Propionate + ATP + CoA ⇌ ADP + Phosphate + Propionyl-CoA  (cytosol)
   Genes: tce:A3L02_04620

4. PTAALT-RXN, EC 2.3.1.-, 2.3.1.222, 2.3.1.8
   Phosphate + Propionyl-CoA ⇌ CoA + Propionyl phosphate  (cytosol)
   Genes: agg:C1N71_03055

5. ATP:propanoate phosphotransferase, EC 2.7.2.1, 2.7.2.15
   ATP + Propionate ⇌ Propionyl phosphate + ADP  (cytosol)
   Genes: agg:C1N71_03060

6. Propionyladenylate:Coa Propionyltransferase, EC 6.2.1.1, 6.2.1.17
   CoA + Propionyladenylate ⇌ AMP + H+ + Propionyl-CoA  (cytosol)
   Genes: mik:FOE78_03555

7. ATP:propanoate adenyltransferase, EC 6.2.1.1, 6.2.1.17
   ATP + Propionate → Propionyladenylate + PPi  (cytosol)
   Genes: mik:FOE78_03555